# Protein homeostasis > ubiquitin-proteasome system > N-degron pathways > Pro/N-degron pathway > GID ubiquitination complex > ubiquitin ligase component GID2

Organism: Beta vulgaris subsp. vulgaris
Source: MapMan bin assignment (MapMan store resource 534)

Genes assigned to this bin (2):
- bv8_196350_pmrj
- bv9_222230_ckjm

Identifier: 19.2.1.3.1.2
Parent bin: Protein homeostasis > ubiquitin-proteasome system > N-degron pathways > Pro/N-degron pathway > GID ubiquitination complex
